(S)-3-hydroxy-3-methylglutaryl-CoA degradation in Phlebiopsis gigantea 11061_1 CR5-6

Class: Metabolic intermediate metabolism. Proteins placed by automatic annotation (unreviewed entries).

Sub-pathway: acetoacetate from (S)-3-hydroxy-3-methylglutaryl-CoA
Step 1 of 1: hydroxymethylglutaryl-CoA lyase (EC 4.1.3.4). Genes: PHLGIDRAFT_73969 (A0A0C3RW05)
  (3S)-3-hydroxy-3-methylglutaryl-CoA = acetoacetate + acetyl-CoA [RHEA:24404]
